Organism: Chlamydomonas reinhardtii
Source: MapMan bin assignment (PLAZA 5.0)

Large subunit (1):
- CHLRE_01g070567v5 (uncharacterized protein)

MapMan bin: RNA biosynthesis > RNA polymerase I-dependent transcription > TFIf basal transcription factor heterodimer
Identifier: 15.2.5
Parent bin: RNA biosynthesis > RNA polymerase I-dependent transcription
Child terms with annotated genes: RNA biosynthesis > RNA polymerase I-dependent transcription > TFIf basal transcription factor heterodimer > large subunit (1)
